Organism: Spirodela polyrhiza
Source: MapMan bin assignment (MapMan store resource 545)

Genes assigned to this bin (1):
- spipo21g0009900

MapMan bin: Phytohormone action > abscisic acid > perception and signalling > perception modulator (SOAR)
Identifier: 11.1.2.7
Parent bin: Phytohormone action > abscisic acid > perception and signalling
